# Carubv10020567m.g targets

Organism: Capsella rubella
Source: PlantRegMap
Method: promoter scan with the factor's binding motif, no further support

Genes with the motif in their promoter (365):
Carubv10022008m.g, Carubv10007635m.g, Carubv10003832m.g, Carubv10028637m.g, Carubv10014975m.g, Carubv10025227m.g, Carubv10013646m.g, Carubv10026153m.g, Carubv10015606m.g, Carubv10022047m.g, Carubv10013507m.g, Carubv10018562m.g, Carubv10022517m.g, Carubv10012555m.g, Carubv10020589m.g, Carubv10010812m.g, Carubv10017668m.g, Carubv10016656m.g, Carubv10023865m.g, Carubv10022819m.g, Carubv10020906m.g, Carubv10018774m.g, Carubv10007285m.g, Carubv10002587m.g, Carubv10001833m.g,
Carubv10018385m.g, Carubv10023034m.g, Carubv10000480m.g, Carubv10015998m.g, Carubv10018919m.g, Carubv10012791m.g, Carubv10006087m.g, Carubv10007794m.g, Carubv10002084m.g, Carubv10019399m.g, Carubv10009382m.g, Carubv10007438m.g, Carubv10022067m.g, Carubv10018828m.g, Carubv10008537m.g, Carubv10000047m.g, Carubv10026023m.g, Carubv10009053m.g, Carubv10003397m.g, Carubv10007223m.g, Carubv10012351m.g, Carubv10001840m.g, Carubv10013203m.g, Carubv10026976m.g, Carubv10016239m.g,
Carubv10008015m.g, Carubv10014586m.g, Carubv10004202m.g, Carubv10025647m.g, Carubv10019582m.g, Carubv10017848m.g, Carubv10011518m.g, Carubv10009114m.g, Carubv10019381m.g, Carubv10015438m.g, Carubv10002204m.g, Carubv10024769m.g, Carubv10019062m.g, Carubv10027659m.g, Carubv10003332m.g, Carubv10019419m.g, Carubv10025196m.g, Carubv10021947m.g, Carubv10009529m.g, Carubv10020207m.g, Carubv10017141m.g, Carubv10012594m.g, Carubv10027942m.g, Carubv10006848m.g, Carubv10018467m.g,
Carubv10019477m.g, Carubv10026652m.g, Carubv10017567m.g, Carubv10001911m.g, Carubv10002079m.g, Carubv10024551m.g, Carubv10024903m.g, Carubv10015035m.g, Carubv10007708m.g, Carubv10015754m.g, Carubv10023892m.g, Carubv10018356m.g, Carubv10000237m.g, Carubv10021540m.g, Carubv10028647m.g, Carubv10015238m.g, Carubv10021130m.g, Carubv10001758m.g, Carubv10004180m.g, Carubv10001736m.g, Carubv10014824m.g, Carubv10017724m.g, Carubv10010570m.g, Carubv10017586m.g, Carubv10007279m.g,
Carubv10013604m.g, Carubv10004393m.g, Carubv10016189m.g, Carubv10005941m.g, Carubv10019147m.g, Carubv10025443m.g, Carubv10006845m.g, Carubv10014647m.g, Carubv10014129m.g, Carubv10027860m.g, Carubv10002586m.g, Carubv10024473m.g, Carubv10003812m.g, Carubv10000564m.g, Carubv10012292m.g, Carubv10015420m.g, Carubv10000715m.g, Carubv10011990m.g, Carubv10015592m.g, Carubv10026893m.g, Carubv10001756m.g, Carubv10025309m.g, Carubv10018816m.g, Carubv10018514m.g, Carubv10025005m.g,
Carubv10009313m.g, Carubv10001931m.g, Carubv10002812m.g, Carubv10007787m.g, Carubv10015196m.g, Carubv10013529m.g, Carubv10004353m.g, Carubv10009211m.g, Carubv10010698m.g, Carubv10020885m.g, Carubv10001956m.g, Carubv10020278m.g, Carubv10015710m.g, Carubv10001403m.g, Carubv10020604m.g, Carubv10002751m.g, Carubv10003602m.g, Carubv10003267m.g, Carubv10008463m.g, Carubv10008337m.g, Carubv10026978m.g, Carubv10025932m.g, Carubv10013248m.g, Carubv10010743m.g, Carubv10013953m.g,
Carubv10017293m.g, Carubv10015696m.g, Carubv10002940m.g, Carubv10009192m.g, Carubv10006281m.g, Carubv10002302m.g, Carubv10023984m.g, Carubv10025616m.g, Carubv10009647m.g, Carubv10006266m.g, Carubv10027474m.g, Carubv10015749m.g, Carubv10014611m.g, Carubv10007653m.g, Carubv10022252m.g, Carubv10021551m.g, Carubv10003122m.g, Carubv10004311m.g, Carubv10011227m.g, Carubv10010356m.g, Carubv10011371m.g, Carubv10027384m.g, Carubv10003653m.g, Carubv10020738m.g, Carubv10012726m.g,
Carubv10026902m.g, Carubv10004375m.g, Carubv10013358m.g, Carubv10013275m.g, Carubv10027537m.g, Carubv10005296m.g, Carubv10028185m.g, Carubv10004733m.g, Carubv10025297m.g, Carubv10001592m.g, Carubv10018572m.g, Carubv10002635m.g, Carubv10003647m.g, Carubv10011206m.g, Carubv10008663m.g, Carubv10005103m.g, Carubv10012330m.g, Carubv10021360m.g, Carubv10025910m.g, Carubv10016643m.g, Carubv10000642m.g, Carubv10024922m.g, Carubv10027069m.g, Carubv10002772m.g, Carubv10003830m.g,
Carubv10023129m.g, Carubv10014225m.g, Carubv10006078m.g, Carubv10015039m.g, Carubv10012689m.g, Carubv10021944m.g, Carubv10001167m.g, Carubv10021914m.g, Carubv10011180m.g, Carubv10012282m.g, Carubv10021734m.g, Carubv10003198m.g, Carubv10012280m.g, Carubv10005417m.g, Carubv10012204m.g, Carubv10022924m.g, Carubv10003724m.g, Carubv10000264m.g, Carubv10009329m.g, Carubv10024569m.g, Carubv10009650m.g, Carubv10023689m.g, Carubv10023772m.g, Carubv10009489m.g, Carubv10020132m.g,
Carubv10027547m.g, Carubv10013567m.g, Carubv10004236m.g, Carubv10012074m.g, Carubv10016352m.g, Carubv10012631m.g, Carubv10001693m.g, Carubv10018143m.g, Carubv10005333m.g, Carubv10008945m.g, Carubv10028240m.g, Carubv10020416m.g, Carubv10010999m.g, Carubv10013689m.g, Carubv10026883m.g, Carubv10018587m.g, Carubv10024993m.g, Carubv10019591m.g, Carubv10022543m.g, Carubv10006729m.g, Carubv10001731m.g, Carubv10008869m.g, Carubv10002541m.g, Carubv10017335m.g, Carubv10014463m.g,
Carubv10023186m.g, Carubv10019804m.g, Carubv10018785m.g, Carubv10022831m.g, Carubv10000109m.g, Carubv10017716m.g, Carubv10001657m.g, Carubv10016479m.g, Carubv10012365m.g, Carubv10004845m.g, Carubv10023433m.g, Carubv10023057m.g, Carubv10001530m.g, Carubv10026934m.g, Carubv10009977m.g, Carubv10018344m.g, Carubv10019053m.g, Carubv10013126m.g, Carubv10021389m.g, Carubv10004786m.g, Carubv10006288m.g, Carubv10011631m.g, Carubv10003418m.g, Carubv10011234m.g, Carubv10004509m.g,
Carubv10017320m.g, Carubv10026057m.g, Carubv10004039m.g, Carubv10009869m.g, Carubv10024696m.g, Carubv10022949m.g, Carubv10012415m.g, Carubv10019938m.g, Carubv10026166m.g, Carubv10027865m.g, Carubv10018870m.g, Carubv10020872m.g, Carubv10025217m.g, Carubv10006915m.g, Carubv10019907m.g, Carubv10023192m.g, Carubv10026692m.g, Carubv10012122m.g, Carubv10015321m.g, Carubv10011079m.g, Carubv10007782m.g, Carubv10002901m.g, Carubv10006832m.g, Carubv10000957m.g, Carubv10027682m.g,
Carubv10015628m.g, Carubv10026729m.g, Carubv10019709m.g, Carubv10026828m.g, Carubv10014405m.g, Carubv10004464m.g, Carubv10010081m.g, Carubv10018280m.g, Carubv10006302m.g, Carubv10003329m.g, Carubv10023943m.g, Carubv10011162m.g, Carubv10010719m.g, Carubv10007476m.g, Carubv10010194m.g, Carubv10019345m.g, Carubv10028423m.g, Carubv10017059m.g, Carubv10016049m.g, Carubv10002160m.g, Carubv10006911m.g, Carubv10007297m.g, Carubv10019607m.g, Carubv10011237m.g, Carubv10011822m.g,
Carubv10023419m.g, Carubv10003849m.g, Carubv10028654m.g, Carubv10018253m.g, Carubv10017590m.g, Carubv10020055m.g, Carubv10008236m.g, Carubv10010454m.g, Carubv10012443m.g, Carubv10010598m.g, Carubv10021230m.g, Carubv10002180m.g, Carubv10009020m.g, Carubv10008254m.g, Carubv10017769m.g, Carubv10007222m.g, Carubv10021611m.g, Carubv10007134m.g, Carubv10009793m.g, Carubv10009799m.g, Carubv10023853m.g, Carubv10020437m.g, Carubv10001820m.g, Carubv10009878m.g, Carubv10006353m.g,
Carubv10011397m.g, Carubv10024801m.g, Carubv10022467m.g, Carubv10004921m.g, Carubv10004578m.g, Carubv10014263m.g, Carubv10025232m.g, Carubv10005487m.g, Carubv10007176m.g, Carubv10005242m.g, Carubv10000436m.g, Carubv10013405m.g, Carubv10022704m.g, Carubv10006472m.g, Carubv10009047m.g
